MapMan bin: Chromatin organisation > histone modifications > histone lysine methylation/demethylation > MRG histone H3K4/H3K36 methylation reader
Species: Ostreococcus lucimarinus
Database: MapMan bin assignment (Mercator4 X4, Ensembl Plants 39)
Identifier: 12.3.3.10
Parent bin: Chromatin organisation > histone modifications > histone lysine methylation/demethylation

Genes assigned to this bin (1):
- OSTLU_18275 (hypothetical protein)
